Glycogen metabolism in Carlito syrichta

Class: Glycan biosynthesis. Proteins placed by automatic annotation (unreviewed entries).

Other members. Genes: PHKA2 (A0A1U7U4J2), LOC103270991 (A0A1U7UMW9), PHKB (A0A1U7USD3), LOC103273825 (A0A3Q0EHS7), LOC103273440 (A0A3Q0EKH2)
